Cct6a
Organism: Mus musculus (translated from human by orthology)
Evidence: text mining, prediction, high-throughput screens or automatic expansion of pathway diagrams; not curated as such by hand
Identifier: Q52KG9

Text-mined or predicted regulation:
Transcription factors without a cited paper, each regulates transcription of Cct6a: Cebpa, Ets1, Fos, Hnf4a, Stat1 [PAZAR, DoRothEA confidence D]; E2f4 [ARACNe-GTEx, PAZAR, DoRothEA confidence D]